Vitamin B2 metabolism in Acinetobacter lwoffii SH145
Subsystem of AGORA2 Acinetobacter lwoffii SH145, a genome-scale metabolic model of Acinetobacter lwoffii SH145, version 2.01. It holds 14 reactions and 19 genes.

reaction | equation | compartment | EC | gene rule | PMID
3,4-Dihydroxy-2-butanone-4-phosphate synthase | D-ribulose 5-phosphate(2-) => 3,4-dihydroxy-2-butanone 4-phosphate + Formate + H+ | cytosol | 4.1.99.12 | 575588.3.2013_6.peg | -
riboflavin synthase | 4-(1-D-Ribitylamino)-5-aminouracil + 3,4-dihydroxy-2-butanone 4-phosphate => 6,7-Dimethyl-8-(1-D-ribityl)lumazine + 2 H2O + phosphate | cytosol | 2.5.1.9 | 575588.3.2012_8.peg | -
riboflavin synthase | 2 6,7-Dimethyl-8-(1-D-ribityl)lumazine => 4-(1-D-Ribitylamino)-5-aminouracil + Riboflavin | cytosol | 2.5.1.9 | 575588.3.2108_10.peg | -
Riboflavin Kinase | ATP + Riboflavin => ADP + FMN + H+ | cytosol | 2.7.1.26 | 575588.3.2232_17_19.peg | -
FMN Adenylyltransferase | ATP + FMN + H+ => FAD + Diphosphate | cytosol | 2.7.7.2 | 575588.3.2232_17_19.peg | -
FMN reductase | FMN + H+ + NADH => Reduced FMN + NAD+ | cytosol | 1.5.1.29 | WP_004281368.1 or HMPREF0017_RS12115 | -
diaminohydroxyphosphoribosylaminopryrimidine deaminase (25drapp) | 2,5-Diamino-6-(ribosylamino)-4-(3H)-pyrimidinone 5-phosphate + H2O + H+ => 5-Amino-6-(5-phosphoribosylamino)uracil + Ammonium | cytosol | 3.5.4.26 | 575588.3.2106_2_5.peg | -
5-amino-6-(5-phosphoribosylamino)uracil reductase | 5-Amino-6-(5-phosphoribosylamino)uracil + H+ + NADPH => 5-Amino-6-(5-phosphoribitylamino)uracil + NADP+ | cytosol | 1.1.1.193 | 575588.3.2106_2_5.peg | -
pyrimidine phosphatase | 5-Amino-6-(5-phosphoribitylamino)uracil + H2O => 4-(1-D-Ribitylamino)-5-aminouracil + phosphate | cytosol | 3.1.3.- | WP_004279345.1 | -
Ferroxidase | 4 Fe2+ + 4 H+ + O2 => 4 Fe3+ + 2 H2O | cytosol | 1.16.3.1 | HMPREF0017_RS04680 | -
GTP cyclohydrolase II | GTP + 3 H2O => 2,5-Diamino-6-hydroxy-4-(5-phosphoribosylamino)-pyrimidine + Formate + 2 H+ + Diphosphate | cytosol | 3.5.4.25 | 575588.3."2013_6.peg or 575588.3.2469".peg | -
diaminohydroxyphosphoribosylaminopyrimidine deaminase | 2,5-Diamino-6-hydroxy-4-(5-phosphoribosylamino)-pyrimidine + H2O + H+ => 5-Amino-6-(5-phosphoribosylamino)uracil + Ammonium | cytosol | 3.5.4.26 | (HMPREF0017_RS10855 and (WP_004279206.1 or HMPREF0017_RS10855)) or (WP_039902628.1 or HMPREF0017_RS14275) | -
GTP diphosphokinase | ATP + GTP => AMP + Guanosine 3-diphosphate 5-triphosphate + H+ | cytosol | 2.7.6.5 | HMPREF0017_RS13230 or HMPREF0017_RS11435 or WP_004281652.1 | -
5-Nucleotidase (dTMP) | H2O + NMN => phosphate + N-Ribosylnicotinamide | cytosol | 3.1.3.35, 3.1.3.5, 3.1.3.89 | HMPREF0017_RS10360 | -

Genes: 575588.3.2106_2_5.peg, 575588.3.2013_6.peg, HMPREF0017_RS10855, WP_004279206.1, WP_039902628.1, HMPREF0017_RS14275, HMPREF0017_RS04680, 575588.3.2232_17_19.peg, WP_004281368.1, HMPREF0017_RS12115, 575588.3."2013_6.peg, 575588.3.2469".peg, HMPREF0017_RS13230, HMPREF0017_RS11435, WP_004281652.1, HMPREF0017_RS10360, WP_004279345.1, 575588.3.2012_8.peg, 575588.3.2108_10.peg